Organism: Marinobacter santoriniensis NKSG1. Proteins placed by automatic annotation (unreviewed entries).

Member: phenylacetate--CoA ligase (EC 6.2.1.30). Genes: MSNKSG1_00341 (M7CWP4)
  2-phenylacetate + ATP + CoA = phenylacetyl-CoA + AMP + diphosphate [RHEA:20956]

Pathway: phenylacetate degradation (aromatic compound metabolism) in Marinobacter santoriniensis NKSG1.
